Organism: Mus musculus (translated from human by orthology)

Regulation collected from pathway and interaction resources:
- Ar (Androgen receptor) regulates transcription of [this gene product] [HTRIdb; PMID 20610535]
- Binding partners, no direction known: Bloc1s1 [HINT, HPRD, IntAct, Lit-BM-17, SPIKE; PMID 15102850, 22203680, 33961781, 17145710]; Bloc1s3 [HPRD, Lit-BM-17, SPIKE; PMID 15102850, 17145710]; Bloc1s4 [HPRD, SPIKE; PMID 15102850, 17145710]; Bloc1s5 [HINT, HPRD, IntAct, Lit-BM-17, SPIKE; PMID 15102850, 33961781, 17145710]; Bloc1s6 [HINT, HPRD, SPIKE; PMID 15102850, 22203680, 33961781, 17145710]; Dtnbp1 [HINT, SPIKE; PMID 15102850, 22203680, 33961781, 17145710]; Ift57 [Lit-BM-17, SPIKE; PMID 18188704]; Snapin [HINT, HPRD, HuRI, IntAct, Lit-BM-17, SPIKE; PMID 15102850, 22203680, 23414517, 32296183, 17145710]; Triml2 [HINT, IntAct; PMID 33961781, 32296183]; Washc3 [HINT, HuRI, IntAct; PMID 33961781, 32296183]

Target: Bloc1s2
Identifier: Q9CWG9
Protein name: Biogenesis of lysosome-related organelles complex 1 subunit 2